Pathway: Autophagy - animal - Alligator mississippiensis (American alligator)
KEGG pathway amj04140
Organism: Alligator mississippiensis (American alligator) (Eukaryotes > Animals > Reptiles > Crocodylia)
Derived from the reference map by orthology, which does not show that the pathway is active here.
Class: Cellular Processes > Transport and catabolism

## Interactions and regulation (reference wiring, genes placed by orthology)
The complex of IGF1R + INS activates IRS1/IRS4/IRS2.
The complex of IGF1R + INS indirectly activates HRAS group (HRAS, KRAS, NRAS, MRAS, RRAS, RRAS2, 102575936 [KRAS]).
IRS1/IRS4/IRS2 activates PIK3CD group (PIK3CD, PIK3CB, PIK3CA, PIK3R2, PIK3R1, PIK3R3).
PIK3CD group activates Phosphatidylinositol-3,4,5-trisphosphate by phosphorylation.
Phosphatidylinositol-3,4,5-trisphosphate activates PDPK1.
PDPK1 activates AKT3/AKT1/AKT2 by phosphorylation.
AKT3/AKT1/AKT2 inhibits the complex of TSC2 + TSC1 by phosphorylation.
The complex of TSC2 + TSC1 inhibits RHEB.
RHEB activates the complex of RPTOR + DEPTOR/102566837 [DEPTOR] + MTOR + AKT1S1 + MLST8.
The complex of RPTOR + DEPTOR/102566837 [DEPTOR] + MTOR + AKT1S1 + MLST8 activates IGBP1 and RPS6KB2/RPS6KB1.
The complex of RPTOR + DEPTOR/102566837 [DEPTOR] + MTOR + AKT1S1 + MLST8 inhibits ULK1/ULK2 and ATG13 by phosphorylation.
RPS6KB2/RPS6KB1 indirectly inhibits IRS1/IRS4/IRS2.
IGBP1 activates PPP2CB/PPP2CA.
PPP2CB/PPP2CA inhibits ULK1/ULK2 by dephosphorylation.
ULK1/ULK2 activates ATG2B/ATG2A, RB1CC1, ATG13, BECN1, AMBRA1 and SMCR8 by phosphorylation.
ULK1/ULK2 activates ATG14.
ULK1/ULK2 binds ATG101.
ATG13 activates ATG9A, ATG14 and VMP1.
ATG13 binds RB1CC1 and ATG101.
RB1CC1 activates ATG16L1/ATG16L2.
VMP1 activates BECN1.
BECN1 activates NRBF2 and PIK3C3.
NRBF2 activates PIK3C3.
PIK3C3 activates 1-Phosphatidyl-D-myo-inositol by phosphorylation.
ATG14 activates NRBF2.
ATG14 binds BECN1.
ATG2B/ATG2A binds WIPI2 group (WIPI2, WIPI1, WDR45, WDR45B).
WIPI2 group activates ATG16L1/ATG16L2.
AMBRA1 activates BECN1 by phosphorylation.
AMBRA1 activates TRAF6.
TRAF6 activates ULK1/ULK2 by ubiquitination.
HRAS group indirectly activates PDPK1.
HRAS group activates RAF1.
RAF1 activates MAP2K1/MAP2K2 by phosphorylation.
MAP2K1/MAP2K2 activates MAPK1/106737342 [ERK]/109282845 [ERK] by phosphorylation.
MAPK1/106737342 [ERK]/109282845 [ERK] activates the complex of TSC2 + TSC1 by phosphorylation.
PTEN inhibits Phosphatidylinositol-3,4,5-trisphosphate by dephosphorylation.
DEPTOR/102566837 [DEPTOR] inhibits MTOR.
The complex of TBK1 + TANK activates SMCR8 by phosphorylation.
The complex of C9orf72 + WDR41 + SMCR8 activates RAB8A/RAB39B/102576703 [RAB39B].
RAB8A/RAB39B/102576703 [RAB39B] binds GDP.
RAB8A/RAB39B/102576703 [RAB39B] binds GTP.
RAB8A/RAB39B/102576703 [RAB39B] activates SQSTM1.
RAB1A activates C9orf72.
C9orf72 binds ULK1/ULK2, ATG13 and RB1CC1.
HIF1A indirectly activates DDIT4 and BNIP3.
BNIP3 inhibits RHEB and the complex of BCL2 + BCL2L1.
The complex of BCL2 + BCL2L1 inhibits BECN1.
DDIT4 activates the complex of TSC2 + TSC1.
PRKCD activates MAPK10/MAPK8/MAPK9.
MAPK10/MAPK8/MAPK9 inhibits the complex of BCL2 + BCL2L1 by phosphorylation.
The complex of RRAGB + RRAGC/RRAGD activates the complex of RPTOR + DEPTOR/102566837 [DEPTOR] + MTOR + AKT1S1 + MLST8.
MLST8 binds MTOR.
STK11 activates PRKAA1/PRKAA2 by phosphorylation.
PRKAA1/PRKAA2 activates the complex of TSC2 + TSC1 by phosphorylation.
PRKAA1/PRKAA2 inhibits RPTOR by phosphorylation.
RPTOR binds MTOR.
CAMKK2 activates PRKAA1/PRKAA2 by phosphorylation.
MAP3K7 activates PRKAA1/PRKAA2 by phosphorylation.
PRKACB/PRKACA inhibits PRKAA1/PRKAA2, ULK1/ULK2, ATG13 and GABARAPL1 group (GABARAPL1, GABARAP, GABARAPL2, MAP1LC3A, MAP1LC3B, MAP1LC3C, 102563937 [MAP1LC], 102566159 [MAP1LC]) by phosphorylation.
PRKACB/PRKACA activates AKT1S1 by phosphorylation.
AKT1S1 inhibits MTOR and RPTOR.
ITPR1 inhibits BECN1.
TP53INP2 activates VMP1 and GABARAPL1 group.
STX17 activates ATG14.
SUPT20H activates ATG9A.
SH3GLB1 activates UVRAG and ATG9A.
UVRAG indirectly inhibits ATG14.
UVRAG activates RUBCN and BECN1.
RUBCN indirectly inhibits PIK3C3.
ERN2/ERN1 indirectly activates MAPK10/MAPK8/MAPK9.
EIF2AK3 phosphorylates EIF2S1.
EIF2AK4 phosphorylates EIF2S1.
DAPK2 group (DAPK2, DAPK3, DAPK1, 102568891 [DAPK]) activates BECN1 by phosphorylation.
BAD inhibits the complex of BCL2 + BCL2L1.
HMGB1 activates BECN1.
PIK3R4 activates PIK3C3.
MTMR3/MTMR4 inhibits 1-Phosphatidyl-1D-myo-inositol 3-phosphate by dephosphorylation.
1-Phosphatidyl-1D-myo-inositol 3-phosphate activates WIPI2 group and ZFYVE1.
MTMR14 inhibits 1-Phosphatidyl-1D-myo-inositol 3-phosphate by dephosphorylation.
ATG7 activates ATG12 and GABARAPL1 group.
ATG12 binds ATG5.
ATG10 activates ATG12.
ATG16L1/ATG16L2 binds the complex of ATG5 + ATG12.
RAB33B activates ATG16L1/ATG16L2.
The complex of ATG12 + ATG5 + ATG16L1/ATG16L2 activates ATG3.
The complex of ATG12 + ATG5 + ATG16L1/ATG16L2 indirectly activates GABARAPL1 group.
ATG3 activates GABARAPL1 group.
PRKCQ indirectly activates GABARAPL1 group.
ATG4A group (ATG4A, ATG4C, ATG4D, ATG4B) activates GABARAPL1 group.
CFLAR inhibits ATG3.
Phosphatidylethanolamine binds GABARAPL1 group.
GABARAPL1 group binds SQSTM1 group (SQSTM1, NBR1, OPTN, CALCOCO2, TAX1BP1, WDFY3).
SQSTM1 group binds UBA52/RPS27A/UBC.
STX17 binds SNAP29.
SNAP29 binds VAMP8/106738081 [VAMP8].
YKT6 binds SNAP29.
SNAP29 binds STX7.
GABARAPL1 group binds EPG5, PLEKHM1, VPS11 group (VPS11, VPS16, VPS18, VPS33A, VPS39, VPS41), BIRC6 and GORASP2/GORASP1.
EPG5 binds RAB7A/RAB7B.
GORASP2/GORASP1 binds LAMP1/LAMP2.
VPS11 group binds RAB7A/RAB7B.
PLEKHM1 binds RAB7A/RAB7B.

## Genes
PIK3C3 (102577320): phosphatidylinositol 3-kinase catalytic subunit type 3 [K00914; EC 2.7.1.137]
PIK3CD (102564312): phosphatidylinositol-4,5-bisphosphate 3-kinase catalytic subunit delta [K00922; EC 2.7.1.153]
PIK3CB (102571877): phosphatidylinositol-4,5-bisphosphate 3-kinase catalytic subunit beta [K00922; EC 2.7.1.153]
PIK3CA (106737094): phosphatidylinositol-4,5-bisphosphate 3-kinase catalytic subunit alpha [K00922; EC 2.7.1.153]
PTEN (102558284): phosphatase and tensin homolog [K01110; EC 3.1.3.16, 3.1.3.48, 3.1.3.67]
CTSB (102573171): cathepsin B [K01363; EC 3.4.22.1]
102560893: cathepsin L1 [K01365; EC 3.4.22.15]
CTSL (102572965): cathepsin L [K01365; EC 3.4.22.15]
CTSD (102558679): cathepsin D [K01379; EC 3.4.23.5]
NAPSA (102576563): cathepsin D [K01379; EC 3.4.23.5]
BAD (109282419): BCL2 associated agonist of cell death [K02158]
BCL2 (102564752): BCL2, apoptosis regulator [K02161]
PIK3R2 (102567863): phosphoinositide-3-kinase regulatory subunit 2 [K02649]
PIK3R1 (102570922): phosphoinositide-3-kinase regulatory subunit 1 [K02649]
PIK3R3 (106737141): phosphoinositide-3-kinase regulatory subunit 3 [K02649]
HRAS (102562157): HRas proto-oncogene, GTPase [K02833]
UBA52 (102571399): ubiquitin A-52 residue ribosomal protein fusion product 1 [K02927]
RPS27A (102567639): ribosomal protein S27a [K02977]
TRAF6 (102572036): TNF receptor associated factor 6 [K03175; EC 2.3.2.27]
EIF2S1 (102566844): translation initiation factor 2 subunit 1 [K03237]
PRKACB (102572143): protein kinase cAMP-activated catalytic subunit beta [K04345; EC 2.7.11.11]
PRKACA (106737076): cAMP-dependent protein kinase catalytic subunit alpha [K04345; EC 2.7.11.11]
RAF1 (102576986): Raf-1 proto-oncogene, serine/threonine kinase [K04366; EC 2.7.11.1]
MAP2K1 (102563228): mitogen-activated protein kinase kinase 1 [K04368; EC 2.7.12.2]
MAP2K2 (106736997): mitogen-activated protein kinase kinase 2 [K04369; EC 2.7.12.2]
MAPK1 (102561718): mitogen-activated protein kinase 1 [K04371; EC 2.7.11.24]
106737342: mitogen-activated protein kinase 3 [K04371; EC 2.7.11.24]
109282845: mitogen-activated protein kinase 3-like [K04371; EC 2.7.11.24]
PPP2CB (102576713): protein phosphatase 2 catalytic subunit beta [K04382; EC 3.1.3.16]
PPP2CA (102576911): protein phosphatase 2 catalytic subunit alpha [K04382; EC 3.1.3.16]
MAP3K7 (102569201): mitogen-activated protein kinase kinase kinase 7 [K04427; EC 2.7.11.25]
MAPK10 (102566087): mitogen-activated protein kinase 10 [K04440; EC 2.7.11.24]
MAPK8 (102570366): mitogen-activated protein kinase 8 [K04440; EC 2.7.11.24]
MAPK9 (102570628): mitogen-activated protein kinase 9 [K04440; EC 2.7.11.24]
AKT3 (102558879): AKT serine/threonine kinase 3 [K04456; EC 2.7.11.1]
AKT1 (102564996): AKT serine/threonine kinase 1 [K04456; EC 2.7.11.1]
AKT2 (102574794): RAC-beta serine/threonine-protein kinase [K04456; EC 2.7.11.1]
INS (102565762): insulin [K04526]
BCL2L1 (102559904): BCL2 like 1 [K04570]
RPS6KB2 (102571014): ribosomal protein S6 kinase B2 [K04688; EC 2.7.11.1]
RPS6KB1 (106736874): ribosomal protein S6 kinase B1 [K04688; EC 2.7.11.1]
CFLAR (102574231): CASP8 and FADD-like apoptosis regulator [K04724]
ITPR1 (102561752): inositol 1,4,5-trisphosphate receptor type 1 [K04958]
IGF1R (106736787): insulin like growth factor 1 receptor [K05087; EC 2.7.10.1]
TBK1 (106737001): TANK binding kinase 1 [K05410; EC 2.7.11.10]
PRKCD (102571623): protein kinase C delta [K06068; EC 2.7.11.13]
PDPK1 (102575851): 3-phosphoinositide dependent protein kinase 1 [K06276; EC 2.7.11.1]
LAMP1 (102558578): lysosomal associated membrane protein 1 [K06528]
LAMP2 (102568123): lysosomal associated membrane protein 2 [K06528]
IRS4 (102558545): insulin receptor substrate 4 [K07187]
IRS2 (102565350): insulin receptor substrate 2 [K07187]
PRKAA1 (102570371): protein kinase AMP-activated catalytic subunit alpha 1 [K07198; EC 2.7.11.31]
PRKAA2 (102576605): protein kinase AMP-activated catalytic subunit alpha 2 [K07198; EC 2.7.11.31]
MTOR (102574334): mechanistic target of rapamycin [K07203; EC 2.7.11.1]
RPTOR (102566392): regulatory associated protein of MTOR complex 1 [K07204]
TSC1 (102560300): tuberous sclerosis 1 [K07206]
TSC2 (102558178): tuberous sclerosis 2 [K07207]
RHEB (102567948): Ras homolog enriched in brain [K07208]
STK11 (102565922): serine/threonine kinase 11 [K07298; EC 2.7.11.1]
CAMKK2 (102562709): calcium/calmodulin-dependent protein kinase kinase 2 [K07359; EC 2.7.11.17]
KRAS (102574430): KRAS proto-oncogene, GTPase [K07827]
102575936: GTPase HRas [K07827]
NRAS (102566357): neuroblastoma RAS viral oncogene homolog [K07828]
RRAS (102560726): related RAS viral (r-ras) oncogene homolog [K07830]
RRAS2 (102573349): related RAS viral (r-ras) oncogene homolog 2 [K07830]
MRAS (102573274): muscle RAS oncogene homolog [K07831]
RAB1A (102564194): RAB1A, member RAS oncogene family [K07874]
RAB7A (102558310): RAB7A, member RAS oncogene family [K07897; EC 3.6.5.2]
RAB7B (102565130): RAB7B, member RAS oncogene family [K07898]
RAB8A (102562145): RAB8A, member RAS oncogene family [K07901]
RAB33B (102568528): RAB33B, member RAS oncogene family [K07920]
RAB39B (102576055): RAB39B, member RAS oncogene family [K07925]
102576703: ras-related protein Rab-39B-like [K07925]
MLST8 (102559104): MTOR associated protein, LST8 homolog [K08266]
HIF1A (106736850): hypoxia inducible factor 1 alpha subunit [K08268]
ULK2 (102567608): unc-51 like autophagy activating kinase 2 [K08269; EC 2.7.11.1]
DDIT4 (102568463): DNA damage inducible transcript 4 [K08270]
ATG13 (102567275): autophagy related 13 [K08331]
PIK3R4 (102569602): phosphoinositide-3-kinase regulatory subunit 4 [K08333; EC 2.7.11.1]
BECN1 (102565076): beclin 1 [K08334]
ATG12 (102562069): autophagy related 12 [K08336]
ATG7 (102558971): autophagy related 7 [K08337]
ATG5 (102574808): autophagy related 5 [K08339]
GABARAPL1 (102561148): gamma-aminobutyric acid receptor-associated protein-like 1 [K08341]
GABARAP (102563058): GABA type A receptor-associated protein [K08341]
GABARAPL2 (102571206): GABA type A receptor associated protein like 2 [K08341]
ATG4A (102557851): autophagy related 4A cysteine peptidase [K08342; EC 3.4.22.-]
ATG4C (102557968): autophagy related 4C cysteine peptidase [K08342; EC 3.4.22.-]
ATG4D (102560690): autophagy related 4D cysteine peptidase [K08342; EC 3.4.22.-]
ATG4B (102573181): autophagy related 4B cysteine peptidase [K08342; EC 3.4.22.-]
ATG3 (102574763): autophagy related 3 [K08343]
STX7 (102559493): syntaxin 7 [K08488]
STX17 (102560221): syntaxin 17 [K08491]
SNAP29 (102576048): synaptosome associated protein 29 [K08509]
VAMP8 (102576794): vesicle associated membrane protein 8 [K08512]
106738081: vesicle-associated membrane protein 8 [K08512]
YKT6 (102558355): YKT6 v-SNARE homolog (S. cerevisiae) [K08516]
UBC (106739025): ubiquitin C [K08770]
DAPK2 (102557650): death-associated protein kinase [K08803; EC 2.7.11.1]
DAPK3 (102559675): death-associated protein kinase [K08803; EC 2.7.11.1]
DAPK1 (102567368): death-associated protein kinase [K08803; EC 2.7.11.1]
102568891: death-associated protein kinase [K08803; EC 2.7.11.1]
ERN2 (102572344): serine/threonine-protein kinase/endoribonuclease IRE1 [K08852; EC 2.7.11.1, 3.1.26.-]
ERN1 (106736761): serine/threonine-protein kinase/endoribonuclease IRE1 [K08852; EC 2.7.11.1, 3.1.26.-]
EIF2AK3 (102561459): eukaryotic translation initiation factor 2-alpha kinase 3 [K08860; EC 2.7.11.1]
102563937: microtubule-associated proteins 1A/1B light chain 3C [K10435]
102566159: microtubule-associated proteins 1A/1B light chain 3C-like [K10435]
MAP1LC3A (102574281): microtubule associated protein 1 light chain 3 alpha [K10435]
MAP1LC3B (102576264): microtubule associated protein 1 light chain 3 beta [K10435]
MAP1LC3C (102576537): microtubule associated protein 1 light chain 3 gamma [K10435]
BIRC6 (102562434): baculoviral IAP repeat containing 6 [K10586; EC 2.3.2.23]
HMGB1 (102573973): high mobility group box 1 [K10802]
SH3GLB1 (102576882): SH3 domain containing GRB2 like endophilin B1 [K11248]
TANK (102573341): TRAF family member-associated NF-kappa-B activator [K12650]
SQSTM1 (102571004): sequestosome 1 [K14381]
BNIP3 (102573963): BCL2 interacting protein 3 [K15464]
IRS1 (102574179): insulin receptor substrate 1 [K16172]
AKT1S1 (102558199): AKT1 substrate 1 [K16184]
RRAGB (102564319): ras-related GTP-binding protein A [K16185]
RRAGC (102572846): Ras related GTP binding C [K16186]
RRAGD (102575182): Ras related GTP binding D [K16186]
EIF2AK4 (102573762): eukaryotic translation initiation factor 2-alpha kinase 4 [K16196; EC 2.7.11.1]
RB1CC1 (102576814): RB1 inducible coiled-coil 1 [K17589]
ZFYVE1 (102559573): zinc finger FYVE-type containing 1 [K17603]
IGBP1 (102558449): immunoglobulin binding protein 1 [K17606]
ATG10 (102570315): autophagy related 10 [K17888]
ATG14 (102560869): autophagy related 14 [K17889]
ATG16L1 (102568603): autophagy related 16 like 1 [K17890]
ATG2B (102561044): autophagy related 2B [K17906]
ATG2A (102570553): autophagy related 2A [K17906]
ATG9A (102567165): autophagy related 9A [K17907]
WIPI2 (102569555): WD repeat domain, phosphoinositide interacting 2 [K17908]
WIPI1 (102570428): WD repeat domain, phosphoinositide interacting 1 [K17908]
AMBRA1 (102566830): autophagy and beclin 1 regulator 1 [K17985]
NBR1 (102570947): NBR1, autophagy cargo receptor [K17987]
PRKCQ (106737047): protein kinase C theta [K18052; EC 2.7.11.13]
MTMR3 (102565909): myotubularin related protein 3 [K18082; EC 3.1.3.48, 3.1.3.64, 3.1.3.95]
MTMR4 (102573738): myotubularin related protein 4 [K18082; EC 3.1.3.48, 3.1.3.64, 3.1.3.95]
MTMR14 (102568445): myotubularin related protein 14 [K18086; EC 3.1.3.64, 3.1.3.95]
RUBCN (102562317): RUN and cysteine rich domain containing beclin 1 interacting protein [K19330]
ATG101 (102572709): autophagy related 101 [K19730]
OPTN (102562810): optineurin [K19946]
VPS11 (102570169): VPS11, CORVET/HOPS core subunit [K20179]
VPS16 (102566399): VPS16, CORVET/HOPS core subunit [K20180]
VPS18 (102573897): VPS18, CORVET/HOPS core subunit [K20181]
VPS33A (102573152): VPS33A, CORVET/HOPS core subunit [K20182]
VPS39 (102559597): VPS39, HOPS complex subunit [K20183]
VPS41 (102561939): VPS41, HOPS complex subunit [K20184]
102566837: DEP domain-containing mTOR-interacting protein [K20402]
DEPTOR (106736920): DEP domain containing MTOR interacting protein [K20402]
ATG16L2 (102562006): autophagy related 16 like 2 [K20868]
SUPT20H (102569237): transcription factor SPT20 homolog [K21245]
NRBF2 (102563815): nuclear receptor binding factor 2 [K21246]
TP53INP2 (102574748): tumor protein p53-inducible nuclear protein 2 [K21247]
VMP1 (102570556): vacuole membrane protein 1 [K21248]
UVRAG (102557712): UV radiation resistance associated [K21249]
TAX1BP1 (102575644): Tax1 binding protein 1 [K21347]
CALCOCO2 (102558819): calcium binding and coiled-coil domain 2 [K21348]
ULK1 (102565589): unc-51 like autophagy activating kinase 1 [K21357; EC 2.7.11.1]
WDFY3 (106736766): WD repeat and FYVE domain containing 3 [K22262]
WDR45 (102566073): WD repeat domain 45 [K22991]
WDR45B (102572403): WD repeat domain 45B [K22991]
PLEKHM1 (102572484): pleckstrin homology and RUN domain containing M1 [K23282]
C9orf72 (102569482): chromosome unknown C9orf72 homolog [K23609]
WDR41 (102577161): WD repeat domain 41 [K23610]
SMCR8 (102575405): Smith-Magenis syndrome chromosome region, candidate 8 [K23611]
EPG5 (102577357): ectopic P-granules autophagy protein 5 homolog [K23883]
GORASP2 (102562403): Golgi reassembly-stacking protein [K26797]
GORASP1 (102571595): Golgi reassembly-stacking protein [K26797]
